Organism: Arabidopsis lyrata
Source: PlantRegMap (part 2 of 2)
Method: promoter scan with the factor's binding motif, no further support

Genes with the motif in their promoter, continued:
910962, 474064, 944781, 475225, 483447, 496862, 324777, 478636, 934673, 471796, 931796, 945828, 481926, 494092, 338250, 494776, 489138, 950506, 916487, 484486, 490381, 896917, 486196, 348254, 324045,
472752, 494984, 482714, 916545, 495130, 490084, 476134, 487695, 921359, 482294, 480447, 485389, 914626, 905719, 896296, 930707, 486713, 479130, 355871, 496470, 470341, 915085, 487152, 925684, 312565,
470503, 359476, 934453, 923035, 331546, 899881, 473558, 937947, 479802, 938193, 488350, 933732, 900269, 919710, 336703, 920198, 946393, 488869, 489147, 485341, 945757, 930435, 941995, 921882, 915064,
470852, 477683, 483267, 928609, 482998, 482492, 494502, 479417, 311756, 493579, 902501, 943314, 470915, 888090, 931135, 918934, 477288, 910406, 916924, 933009, 479028, 493567, 497456, 479836, 352944,
889167, 483189, 480503, 470241, 929492, 487680, 488959, 328945, 315476, 934426, 343360, 473232, 494532, 479577, 950014, 474419, 900014, 495939, 941059, 939100, 931371, 488154, 480629, 486202, 481547,
477864, 894054, 488161, 938102, 485169, 473363, 314716, 897634, 488987, 481593, 491725, 946584, 472150, 345529, 949878, 342253, 936802, 942608, 318671, 473746, 936699, 899080, 488900, 483042, 494366,
944499, 940712, 945451, 900061, 472050, 491495, 325356, 333124, 920678, 914489, 944179, 491882, 345321, 926433, 484122, 355987, 942134, 333720, 926612, 915414, 938703, 342698, 488286, 920735, 486542,
932778, 936984, 479117, 488040, 481701, 480039, 894468, 944809, 475131, 489126, 922446, 919915, 887451, 331410, 486654, 471712, 485004, 897391, 323049, 493427, 329405, 476984, 331617, 483290, 926122,
896918, 934616, 906760, 483470, 491583, 481450, 330295, 923038, 920881, 483793, 915254, 314421, 938899, 944520, 473845, 489110, 950935, 940796, 472552, 945660, 479516, 894527, 944820, 482629, 907494,
488876, 483321, 920897, 892416, 487913, 908513, 920067, 481467, 931226, 895312, 907577, 347939, 891276, 891841, 488150, 939381, 350516, 494685, 924024, 947423, 491032, 943775, 935651, 472220, 924996,
473277, 314359, 313461, 496512, 910861, 492695, 494501, 943574, 481106, 927503, 490755, 473445, 900858, 895427, 918593, 941337, 927596, 486913, 931500, 492758, 940470, 920929, 476670, 317721, 923770,
352353, 483187, 328231, 919661, 496763, 474659, 898853, 935522, 922779, 927453, 904826, 934410, 475434, 890303, 317949, 482453, 925374, 493093, 474270, 331046, 359088, 947109, 496290, 919813, 483274,
931085, 938200, 492339, 495726, 494807, 487385, 920209, 472062, 895208, 344375, 934712, 487868, 929832, 343817, 477260, 470396, 902523, 952533, 936120, 948265, 474353, 490475, 934902, 327935, 897825,
314659, 943901, 949787, 339887, 928723, 926601, 944486, 479245, 325471, 470861, 925664, 333714, 895813, 907025, 483878, 356702, 322953, 941909, 479738, 470145, 470377, 887565, 472791, 476637, 474535,
313922, 481325, 915616, 480310, 927973, 488247, 891120, 489928, 493638, 895384, 893616, 318995, 929135, 940846, 493346, 343760, 951508, 332445, 479720, 937932, 493534, 488925, 946622, 474415, 338902,
921751, 480774, 345747, 485059, 887642, 487697, 324733, 899444, 924128, 473304, 340386, 931451, 496153, 470417, 910703, 482819, 940980, 944002, 354612, 482286, 935595, 926360, 894781, 494623, 324620,
893389, 485224, 317848, 938326, 495072, 929444, 937966, 328051, 930461, 931501, 359144, 339683, 888440, 492861, 320017, 895486, 495494, 495156, 937003, 470937, 898513, 950654, 473137, 894322, 492315,
491807, 919385, 925747, 476003, 474488, 490119, 941349, 888307, 333785, 493321, 476326, 932977, 930453, 937016, 920552, 476207, 485972, 323370, 889613, 491574, 477194, 475760, 495825, 479316, 494580,
345299, 492949, 951503, 916898, 919202, 922928, 319526, 321463, 477707, 476734, 924919, 898177, 355897, 938990, 486406, 493126, 325975, 477942, 476649, 950061, 491945, 332664, 487587, 935980, 492309,
483748, 912319, 887358, 926144, 486382, 487239, 923746, 493155, 921306, 482570, 490292, 478147, 942497, 941046, 488219, 899850, 940751, 919234, 488464, 479415, 490600, 484882, 471368, 932576, 492542,
932460, 902514, 915218, 916649, 485653, 476362, 942994, 487029, 477187, 337546, 323016, 488578, 471753, 922633, 928694, 950763, 932450, 888283, 899688, 891239, 938039, 486467, 906495, 887298, 924208,
946143, 494865, 339769, 933351, 496339, 483386, 941415, 895126, 486976, 496780, 471407, 936480, 318682, 934149, 481379, 333050, 313994, 494387, 894259, 478978, 920476, 488460, 916020, 497439, 470409,
318490, 483606, 907745, 476654, 471669, 939058, 337444, 937829, 935693, 491169, 912019, 314128, 905694, 892980, 935058, 950670, 945470, 476602, 895008, 493907, 491506, 939019, 495021, 903917, 487529,
480192, 322516, 888006, 932497, 326953, 919325, 486320, 951175, 488255, 942832, 494911, 932709, 949355, 931702, 476179, 497263, 488114, 490057, 496771, 489097, 474846, 907702, 481360, 913087, 484808,
930518, 949351, 934820, 474409, 495060, 926027, 945851, 331018, 474553, 945478, 487251, 913593, 942227, 477955, 359318, 487481, 951153, 325233, 490110, 487040, 332687, 919880, 938126, 495985, 495632,
482070, 355191, 950476, 948513, 912493, 925577, 329917, 483894, 914803, 488782, 353815, 923392, 918304, 489366, 480426, 931216, 893998, 494813, 900325, 473855, 905981, 492539, 494175, 350399, 939208,
491099, 945357, 493066, 477149, 338326, 478371, 938129, 477729, 325169, 494154, 889840, 324798, 947004, 477863, 906204, 932479, 933887, 481454, 907518, 481235, 924373, 328471, 910212, 940271, 921027,
487861, 926432, 311616, 495838, 952566, 924950, 477525, 490593, 486103, 917658, 896989, 486646, 485662, 496255, 941374, 487593, 323393, 945608, 481489, 952247, 942692, 903715, 488082, 340491, 921783,
894787, 900119, 934014, 915023, 496947, 945003, 496442, 911073, 487217, 325890, 491335, 318984, 487353, 892273, 910662, 479060, 474703, 922640, 890570, 923431, 473140, 491387, 489026, 324085, 490762,
332081, 908575, 919852, 891002, 952005, 937006, 931452, 318756, 320079, 470518, 474010, 900002, 491814, 472257, 474099, 903697, 359609, 936729, 482270, 925746, 945046, 472155, 480100, 472337, 315689,
945049, 890648, 473391, 476029, 895318, 482913, 939865, 944109, 937945, 941635, 892227, 487046, 337192, 473473, 937661, 350409, 478281, 929912, 470983, 477878, 477295, 952212, 913383, 941423, 484021,
889547, 482846, 481963, 917849, 486683, 487235, 474241, 481526, 490676, 925806, 483760, 482664, 483539, 492383, 942209, 922501, 476418, 482774, 486095, 915048, 486001, 949546, 346989, 490504, 354749,
496970, 326514, 945906, 928299, 479291, 887823, 484204, 496600, 335550, 481398, 488039, 916546, 486026, 912378, 944453, 894880, 470264, 925862, 349657, 497236, 485641, 919640, 892891, 329423, 946051,
475021, 483964, 479402, 479085, 359670, 900071, 326109, 491825, 934420, 486080, 890292, 906520, 933278, 483769, 493293, 488887, 936433, 359579, 921505, 949921, 476943, 926261, 945578, 494323, 920732,
899919, 495010, 476028, 938528, 940520, 470251, 949209, 484006, 481949, 914199, 327291, 931204, 930378, 314703, 900081, 917356, 897234, 485391, 496943, 932598, 486431, 489005, 487119, 945279, 480044,
474196, 937228, 893702, 899693, 486620, 946477, 490289, 947063, 479521, 938088, 493625, 492760, 473051, 349631, 486795, 481270, 942291, 936340, 476454, 317880, 495688, 921422, 489219, 495258, 476161,
927817, 488714, 937371, 925518, 474066, 476011, 312551, 494136, 490940, 489654, 492774, 494260, 893345, 930165, 939701, 323132, 484498, 916353, 941839, 335919, 332886, 493112, 951496, 314503, 487079,
312165, 946011, 930271, 905866, 475541, 494809, 913761, 945815, 930529, 348107, 941363, 923039, 347584, 928170, 891733, 937994, 482922, 491868, 905549, 473876, 901854, 889834, 903199, 489561, 482579,
480665, 487592, 952640, 925188, 896724, 936864, 936960, 482947, 950010, 349295, 906871, 489325, 493252, 316209, 920831, 930190, 476442, 476823, 923354, 943604, 895088, 937678, 487399, 496739, 320178,
314159, 328905, 477114, 484303, 937284, 928670, 937256, 471279, 494773, 925710, 949804, 942565, 492161, 346655, 322382, 934425, 947532, 921353, 487456, 924694, 486781, 496240, 476539, 473442, 898777,
482609, 890516, 323821, 945111, 483158, 924371, 479281, 484479, 929488, 899144, 492911, 924889, 484121, 897712, 945598, 489203, 484189, 941803, 488942, 919137, 345628, 478650, 490014, 942228, 333866,
917622, 487804, 934403, 490380, 486872, 935335, 496559, 924342, 926196, 893107, 949996, 949862, 496525, 920595, 342410, 494054, 342622, 930559, 487854, 330253, 946970, 489001, 470333, 342455, 941275,
478475, 483907, 316534, 951054, 917041, 933211, 475937, 483406, 907974, 896178, 487281, 496679, 944013, 319764, 482472, 946267, 359039, 948035, 920737, 908158, 919349, 489503, 351831, 926029, 949644,
921997, 497377, 487033, 930633, 320288, 917939, 483921, 933851, 947850, 486418, 492879, 494860, 949937, 477785, 913416, 927452, 925471, 924358, 353351, 478522, 937812, 918799, 490329, 487359, 472567,
480572, 477690, 470101, 479603, 496088, 913807, 487296, 492684, 922138, 900876, 485830, 939000, 492274, 915714, 932561, 938648, 496650, 914147, 898394, 951497, 928954, 932896, 934929, 937275, 908135,
931379, 915709, 920656, 486885, 930945, 904239, 949801, 470098, 483948, 887641, 940114, 916001, 490463, 481615, 318525, 488757, 484466, 948530, 897276, 926205, 494873, 475801, 947934, 946021, 927902,
929511, 479619, 481700, 491019, 486640, 950660, 943229, 333664, 487721, 923952, 951082, 912255, 492240, 484274, 907234, 483530, 888858, 934018, 486136, 474163, 474075, 476233, 472405, 481501, 472021,
486209, 482115, 946634, 496962, 474447, 900573, 494551, 922851, 922161, 487108, 941276, 937029, 494250, 919162, 487377, 938054, 476431, 488524, 888769, 488410, 907675, 914618, 324562, 894950, 927379,
918482, 490257, 487856, 918780, 922695, 939405, 490868, 480427, 480229, 933745, 493865, 473938, 478294, 941761, 495023, 948474, 486503, 482976, 941016, 473872, 950116, 486504, 479910, 472256, 490643,
314259, 477791, 487885, 490251, 899807, 487077, 479408, 347129, 927456, 484481, 935214, 312968, 351139, 922252, 887343, 487523, 312467, 489063, 491295, 323720, 470332, 324764, 890115, 343150, 351608,
944073, 337680, 485957, 903974, 480688, 471432, 941623, 471022, 950392, 931392, 338589, 496056, 486928, 914932, 931043, 484101, 358759, 478482, 479107, 945695, 902116, 927512, 933308, 920409, 484888,
923183, 488743, 494857, 479835, 940215, 897442, 928450, 492216, 933776, 935201, 326432, 945574, 897504, 478823, 472010, 923448, 471236, 331771, 494408, 479592, 340899, 486011, 471418, 918815, 952623,
931380, 908871, 343566, 918673, 945243, 916552, 490287, 942990, 331197, 890114, 894988, 914608, 473914, 948369, 478521, 494476, 471457, 344996, 479795, 924359, 945600, 921402, 895283, 478562, 946896,
488059, 490539, 924929, 939938, 908702, 341908, 489940, 349912, 490963, 327775, 482801, 496989, 908653, 321676, 475940, 933590, 329150, 492203, 943001, 947254, 888832, 328011, 343837, 939618, 927788,
315031, 945405, 474175, 491275, 317922, 482439, 474736, 485571, 940181, 928139, 485583, 355742, 931620, 931047, 927762, 489578, 923618, 922988, 475977, 491041, 472890, 486896, 494422, 927949, 490113,
900444, 480870, 947705, 479191, 327516, 477938, 939822, 351421, 912936, 357005, 897840, 486243, 483871, 493945, 906174, 920634, 495666, 489622, 492887, 913041, 485421, 323014, 323423, 483445, 948808,
487134, 949390, 326972, 482509, 939159, 495305, 482952, 322576, 923366, 941445, 904320, 926719, 946844, 348104, 485038, 925625, 947443, 949039, 934925, 351629, 496601, 492718, 496620, 311334, 476279,
939927, 907286, 492166, 479430, 488928, 492739, 321906, 935189, 477703, 495590, 335514, 315868, 928932, 932851, 926334, 919778, 472751, 476998, 488975, 910979, 950586, 933859, 480678, 477795, 902008,
351278, 906449, 489969, 938812, 486999, 921462, 898832, 899656, 475032, 893466, 937833, 937642, 941254, 488674, 482462, 934282, 898505, 484902, 906220, 487412, 348183, 942410, 943986, 889117, 947108,
497417, 925857, 932420, 936137, 493603, 487443, 918788, 940330, 497408, 493004, 474925, 918777, 927173, 923888, 472749, 495320, 496665, 495040, 932338, 925636, 493675, 479232, 480558, 933971, 942254,
477994, 933867, 328774, 320488, 477656, 905755, 925796, 930964, 939617, 496464, 472924, 940570, 493905, 899726, 933639, 346068, 939629, 888940, 470152, 493247, 912693, 927000, 914114, 887331, 474690,
333513, 909883, 486711, 916754, 916117, 936290, 906345, 477859, 491675, 916244, 491517, 483410, 894951, 484508, 933782, 472815, 477824, 929024, 496513, 923004, 922444, 334161, 946606, 328837, 475189,
494245, 353119, 486233, 925248, 949481, 496774, 485314, 356828, 478652, 496519, 329070, 913850, 910808, 494586, 915601, 919331, 497027, 479218, 476315, 894546, 931295, 921443, 485847, 888351, 473338,
340150, 486570, 940686, 946346, 946520, 942216, 919404, 939687, 924411, 341872, 494761, 488468, 949571, 472946, 934965, 941333, 470726, 471533, 472290, 889135, 932444, 928493, 484459, 907546, 471960,
472449, 900634, 314297, 903298, 891070, 937417, 945476, 919805, 477001, 491921, 471750, 318028, 496108, 490180, 482474, 320449, 894309, 497061, 357284, 485937, 356488, 489527, 493140, 921543, 494280,
481108, 475737, 928695, 899875, 317561, 945679, 939877, 943146, 937802, 907706, 891101, 891409, 946127, 905324, 331950, 950217, 488037, 320719, 893964, 931517, 470076, 478519, 488831, 905065, 336158,
472338, 313754, 471257, 919108, 493655, 340509, 915611, 939125, 322718, 470420, 905062, 329501, 485079, 494938, 492950, 950284, 496897, 931905, 482953, 899970, 475863, 494779, 940379, 349525, 485272,
948854, 895903, 943791, 941471, 927712, 921758, 950003, 320100, 943716, 355245, 930243, 477133, 952484, 350085, 908588, 321962, 489425, 916174, 491865, 475185, 922976, 946375, 482682, 889430, 478721,
940999, 488323, 918357, 890072, 487214, 473791, 931833, 907815, 472488, 942580, 340626, 479067, 494453, 940281, 941407, 483513, 485298, 943380, 481245, 473007, 935609, 487748, 942465, 319913, 472902,
349873, 346083, 932069, 329812, 927464, 893806, 316895, 921902, 321816, 934782, 357183, 923494, 896229, 481620, 474953, 903674, 474228, 496765, 489185, 494182, 947859, 916231, 471513, 476401, 916828,
946882, 487770, 948905, 925040, 487401, 480385, 891050, 496596, 950418, 326110, 488243, 474199, 927656, 352061, 918927, 493327, 940287, 488660, 941690, 476034, 333105, 910067, 936785, 951248, 478315,
947066, 472122, 495401, 486557, 913410, 944223, 319832, 471781, 931966, 492935, 946052, 481695, 937499, 482309, 898732, 478808, 929066, 490142, 356389, 919535, 951892, 326729, 484662, 480490, 476863,
902192, 492915, 315295, 475481, 496094, 472896, 898237, 922097, 470564, 929377, 478675, 476830, 905044, 914784, 926817, 359014, 937066, 496562, 470689, 317420, 891067, 931984, 925390, 480792, 476541,
475254, 483721, 470059, 916095, 473858, 313015, 338390, 926759, 471021, 941256, 491767, 477717, 343169, 493002, 486659, 933578, 349490, 492372, 475432, 489651, 487128, 495327, 337008, 475001, 340056,
490265, 906606, 925371, 920123, 927384, 919087, 891298, 470552, 487346, 925254, 485388, 911831, 928255, 931589, 481373, 931280, 478549, 931870, 888546, 951549, 889852, 312475, 474348, 471923, 937453,
474074, 478076, 492552, 933334, 922269, 478309, 471734, 483202, 472101, 952299, 479647, 474223, 950090, 343922, 897146, 342182, 480740, 906916, 474613, 906168, 491919, 929751, 487253, 496468, 491727,
350459, 495855, 353556, 475213, 920157, 951924, 474572, 317012, 493311, 933635, 951174, 912175, 496310, 485608, 915600, 492927, 929654, 898595, 486886, 480348, 321523, 929911, 480301, 473821, 946237,
311422, 901830, 343134, 945240, 888414, 328572, 924157, 479765, 479487, 925328, 922471, 329032, 919419, 890014, 490754, 948090, 924806, 947723, 471341, 477731, 474663, 943148, 488214, 916823, 921354,
333364, 471072, 497405, 932312, 906065, 938052, 487084, 491051, 494463, 937166, 919122, 906165, 475589, 929107, 486604, 939182, 338204, 921808, 341965, 933543, 947468, 892266, 477377, 899592, 322461,
471698, 947843, 930118, 479578, 945791, 478567, 322437, 916914, 495963, 315487, 478215, 494768, 331346, 496387, 476307, 482096, 325049, 925208, 480865, 931590, 952179, 928599, 487987, 489258, 897766,
491913, 483595, 951304, 943572, 470661, 324760, 479545, 927077, 481863, 935393, 472441, 321255, 923232, 933921, 485379, 355442, 479171, 920308, 481561, 926167, 939991, 311675, 909394, 492955, 937916,
476197, 947666, 897340, 484305, 935420, 485402, 920938, 494455, 483915, 474975, 919800, 317774, 323966, 922861, 491944, 899811, 900464, 316436, 943915, 487999, 489948, 950891, 485482, 355259, 900887,
486842, 355656, 952414, 925548, 485614, 937835, 477926, 351756, 491956, 940537, 489375, 900288, 910664, 328029, 482640, 916345, 493074, 481709, 483043, 896262, 475994, 487402, 483698, 891846, 914725,
488173, 474973, 470999, 951076, 314911, 891804, 929561, 920497, 935696, 940092, 941373, 480428, 323669, 341215, 938428, 940460, 923796, 913379, 896524, 331653, 943595, 905160, 485149, 487252, 897322,
485385, 472829, 344395, 477583, 932757, 898522, 470881, 491714, 344097, 921678, 936731, 470505, 887609, 314261, 481323, 474463, 481069, 485488, 483408, 489304, 317449, 480460, 928025, 317559, 494466,
478213, 493620, 492522, 934047, 952614, 475030, 490432, 476954, 901241, 496913, 943624, 342053, 934284, 488201, 890655, 490237, 471225, 951254, 947243, 479485, 330120, 919585, 475144, 944324, 944742,
908287, 931117, 906767, 892017, 924698, 903067, 494835, 906425, 948871, 907912, 921093, 475127, 950163, 475495, 922127, 497050, 924765, 943458, 928783, 482401, 474837, 337736, 916411, 892225, 482166,
934917, 904497, 890633, 482971, 491252, 934416, 473144, 932741, 485550, 484079, 349548, 324558, 933561, 934677, 945326, 315410, 477176, 342633, 930451, 898261, 940081, 491431, 924585, 471479, 933576,
897626, 477923, 930704, 900106, 493212, 470610, 483368, 351499, 895493, 944044, 489336, 478459, 343397, 895521, 478949, 932290, 917424, 484658, 929060, 913770, 934467, 489034, 900450, 473468, 476802,
478031, 488829, 947229, 923687, 477850, 474777, 891439, 330033, 941862, 492242, 488725, 910787, 911632, 907480, 479711, 921026, 331477, 930513, 487924, 902246, 903991, 929797, 935114, 495458, 339498,
471071, 946673, 494137, 952436, 951000, 892230, 346172, 313386, 921182, 922286, 952497, 493921, 951020, 485480, 488148, 340907, 493104, 472598, 926427, 478579, 935652, 922918, 312133, 482541, 939824,
489003, 497243, 487432, 318207, 471522, 472822, 487487, 901315, 495683, 479830, 481483, 915376, 359133, 944074, 482092, 318673, 480350, 493113, 491819, 908717, 470549, 918600, 497511, 951139, 496428,
491088, 921939, 942153, 934020, 951089, 895676, 475739, 487395, 342855, 330713, 888459, 479772, 910857, 489895, 472599, 486166, 356493, 471787, 942089, 949334, 478645, 473526, 937857, 490936, 486137,
489290, 476162, 915034, 929585, 490728, 331043, 478124, 478437, 494864, 951752, 321011, 922578, 484921, 476282, 939714, 470736, 935970, 497196, 483214, 915748, 905913, 487555, 893093, 476949, 477103,
476644, 903223, 914248, 898182, 480556, 490642, 492220, 482672, 937663, 322531, 917379, 327649, 938107, 470488, 481765, 476606, 485599, 941266, 494671, 932440, 470398, 947330, 936874, 938134, 472400,
486994, 935240, 333558, 316070, 359112, 478178, 484521, 485471, 470572, 476894, 486308, 930474, 476109, 922771, 931672, 919230, 478095, 942443, 494616, 479794, 900011, 932132, 491499, 929378, 470423,
487198, 931809, 915730, 930512, 924010, 915612, 940818, 477185, 939299, 484397, 354999, 353788, 495173, 482479, 483235, 488958, 333455, 943904, 937625, 496828, 939600, 337039, 487882, 481569, 477837,
333073, 891424, 495151, 481190, 479989, 478984, 924403, 887794, 322682, 312293, 487477, 320045, 940824, 479607, 933858, 474883, 920743, 939225, 473970, 937218, 950270, 949435, 949484, 477575, 317350,
915935, 893725, 473465, 915302, 484750, 486722, 331952, 889830, 903390, 497269, 482865, 470558, 475095, 323850, 478478, 346891, 916807, 940050, 488195, 482747, 939408, 486874, 921873, 491662, 900177,
496633, 927413, 932970, 927161, 472907, 490460, 477982, 471140, 471582, 908566, 490341, 906074, 922337, 344393, 950218, 331445, 493629, 897524, 923649, 945375, 485952, 481068, 483405, 910116, 887884,
941270, 482683, 496029, 927253, 485133, 926397, 496497, 935944, 483759, 947601, 334551, 915586, 907030, 471133, 918933, 485358, 348307, 481085, 930112, 326242, 899070, 472504, 473094, 911261, 493134,
907857, 925515, 919355, 933069, 907673, 930270, 472706, 323917, 890235, 905237, 319544, 489106, 357563, 946668, 934128, 476586, 905323, 900676, 930898, 476789, 891774, 490668, 324546, 491000, 328661,
486638, 496810, 325480, 935213, 483163, 481263, 485477, 915481, 496786, 324763, 940669, 491828, 486396, 939679, 913433, 493429, 479514, 476379, 927078, 474420, 479173, 935988, 350938, 947841, 475101,
342350, 940370, 950684, 495766, 934396, 947796, 483999, 317378, 311711, 950628, 488435, 952437, 475845, 942719, 921735, 918394, 897920, 486197, 891062, 952238, 947346, 927054, 943103, 324009, 489058,
312743, 933672, 337527, 923376, 494275, 332040, 922876, 919131, 496641, 939568, 919505, 472983, 946300, 494488, 470787, 942279, 495973, 485165, 929286, 896580, 946921, 474441, 916613, 940804, 486115,
478695, 487669, 478902, 471797, 488960, 476005, 492959, 951815, 930651, 946328, 483121, 327563, 486954, 490568, 494309, 337341, 913921, 919203, 471558, 919020, 470734, 943413, 342933, 908020, 482050,
925322, 322004, 489809, 332982, 477973, 496864, 489570, 493016, 943269, 313028, 894642, 924595, 476836, 323073, 933650, 942023

Regulon: 474287 targets
